# Ubiquinone and other terpenoid-quinone biosynthesis - Campylobacter geochelonis
KEGG pathway cgeo00130
Organism: Campylobacter geochelonis (Prokaryotes > Bacteria > Campylobacterota > Campylobacter)
Projected from a reference pathway through KEGG orthologs, so not all of it need apply to this organism.
Class: Metabolism > Metabolism of cofactors and vitamins

[Menaquinone biosynthesis, modified futalosine pathway (module M00931, complete in this genome)]
(1) Chorismate => 3-[(1-Carboxyvinyl)oxy]benzoate. Chorismate <=> 3-[(1-Carboxyvinyl)oxy]benzoate + H2O (R10666, EC 4.2.1.151). Catalysed by chorismate dehydratase: mqnA2 (CGEO_1806).
(2) 3-[(1-Carboxyvinyl)oxy]benzoate => 6-Amino-6-deoxyfutalosine. S-Adenosyl-L-methionine + 3-[(1-Carboxyvinyl)oxy]benzoate + H2O <=> 6-Amino-6-deoxyfutalosine + L-Methionine + HCO3- (R10667, EC 2.5.1.120). Catalysed by aminodeoxyfutalosine synthase: CGEO_1102.
(3) 6-Amino-6-deoxyfutalosine => Dehypoxanthine futalosine. 6-Amino-6-deoxyfutalosine + H2O <=> Dehypoxanthine futalosine + Adenine (R10668, EC 3.2.2.30). Catalysed by adenosylhomocysteine/aminodeoxyfutalosine nucleosidase: pfs (CGEO_0376).
(4) Dehypoxanthine futalosine => Cyclic dehypoxanthine futalosine. Dehypoxanthine futalosine + S-Adenosyl-L-methionine <=> Cyclic dehypoxanthine futalosine + 5'-Deoxyadenosine + L-Methionine (R08588, EC 1.21.98.1). Catalysed by cyclic dehypoxanthinyl futalosine synthase: mqnC (CGEO_1329).
(5) Cyclic dehypoxanthine futalosine => 1,4-Dihydroxy-6-naphthoate. Cyclic dehypoxanthine futalosine <=> 1,4-Dihydroxy-6-naphthoate + Glycerone (R08589, EC 4.1.99.29). Catalysed by 5,8-dihydroxy-2-naphthoate synthase: mqnD (CGEO_1862).

[Further reactions]
  4-Hydroxybenzoate + all-trans-Polyprenyl diphosphate => 4-Hydroxy-3-polyprenylbenzoate. all-trans-Polyprenyl diphosphate + 4-Hydroxybenzoate <=> 4-Hydroxy-3-polyprenylbenzoate + Diphosphate (R05000, EC 2.5.1.39). Catalysed by 4-hydroxybenzoate polyprenyltransferase: ubiA (CGEO_0221).
  2-Methoxy-6-all-trans-polyprenyl-1,4-benzoquinol => 5-Methoxy-2-methyl-3-(all-trans-polyprenyl)benzene-1,4-diol. S-Adenosyl-L-methionine + 2-Methoxy-6-all-trans-polyprenyl-1,4-benzoquinol <=> S-Adenosyl-L-homocysteine + 5-Methoxy-2-methyl-3-(all-trans-polyprenyl)benzene-1,4-diol (R09737, EC 2.1.1.201). Catalysed by demethylmenaquinone methyltransferase / 2-methoxy-6-polyprenyl-1,4-benzoquinol methylase: ubiE (CGEO_0299).
  Demethylmenaquinol => Menaquinol. Demethylmenaquinol + S-Adenosyl-L-methionine <=> Menaquinol + S-Adenosyl-L-homocysteine (R09736, EC 2.1.1.163). Catalysed by demethylmenaquinone methyltransferase / 2-methoxy-6-polyprenyl-1,4-benzoquinol methylase: ubiE.
  4-Hydroxy-3-polyprenylbenzoate => 2-Polyprenylphenol. 2-Polyprenylphenol + CO2 <=> 4-Hydroxy-3-polyprenylbenzoate (R04985, EC 4.1.1.98). Catalysed by 4-hydroxy-3-polyprenylbenzoate decarboxylase: menA (CGEO_1143); flavin prenyltransferase: ubiX (CGEO_0988).
  6-Amino-6-deoxyfutalosine => Futalosine. 6-Amino-6-deoxyfutalosine + H2O <=> Futalosine + Ammonia (R10695, EC 3.5.4.40). Catalysed by aminodeoxyfutalosine deaminase: CGEO_0403.
  2-Polyprenyl-6-methoxy-1,4-benzoquinone + S-Adenosyl-L-methionine <=> 2-Polyprenyl-3-methyl-6-methoxy-1,4-benzoquinone + S-Adenosyl-L-homocysteine (R08774). Catalysed by demethylmenaquinone methyltransferase / 2-methoxy-6-polyprenyl-1,4-benzoquinol methylase: ubiE.

[Modules complete in this genome]
  Menaquinone biosynthesis, modified futalosine pathway (M00931)
